# Protein biosynthesis > ribosome biogenesis > large ribosomal subunit (LSU) > LSU processome > 60S ribosomal subunit cytoplasmic maturation > maturation factor (REIL)

Organism: Tripterygium wilfordii
Source: MapMan bin assignment (PLAZA 5.0)

Genes assigned to this bin (1):
- TWI63G1033

Identifier: 17.1.2.2.3.2
Parent bin: Protein biosynthesis > ribosome biogenesis > large ribosomal subunit (LSU) > LSU processome > 60S ribosomal subunit cytoplasmic maturation
